Organism: Ilumatobacter fluminis. Proteins placed by automatic annotation (unreviewed entries).

Sub-pathway: selenocysteinyl-tRNA(Sec) from L-seryl-tRNA(Sec) (bacterial route)
Step 1 of 1: L-seryl-tRNA(Sec) selenium transferase (EC 2.9.1.1). Genes: selA (BDK89_0700, A0A4V3EIQ6)
  L-seryl-tRNA(Sec) + selenophosphate + H(+) = L-selenocysteinyl-tRNA(Sec) + phosphate [RHEA:22728]

Pathway: selenocysteinyl-tRNA(Sec) biosynthesis (aminoacyl-trna biosynthesis) in Ilumatobacter fluminis.
